One subsystem of EMBL GEMs Kiloniella spongiae MEBiC09566, a genome-scale metabolic model of Kiloniella spongiae MEBiC09566: 20 reactions and 19 genes.
The model file names no subsystems; reactions are grouped by the subsystem or pathway that their identifiers have in BiGG, VMH, KEGG or MetaCyc, so a group may be only a fragment of its pathway.

1. Adenylosuccinate synthase, EC 6.3.4.4
   L-Aspartate + GTP + IMP => N6-(1,2-Dicarboxyethyl)-AMP + GDP + 2 H+ + Phosphate  (cytosol)
   Genes: WP_047762220.1

2. Adenylsuccinate lyase, EC 4.3.2.2
   N6-(1,2-Dicarboxyethyl)-AMP <=> AMP + Fumarate  (cytosol)
   Genes: WP_047765699.1

3. Adenylosuccinate lyase, EC 4.3.2.2
   (S)-2-[5-Amino-1-(5-phospho-D-ribosyl)imidazole-4-carboxamido]succinate <=> 5-Amino-1-(5-Phospho-D-ribosyl)imidazole-4-carboxamide + Fumarate  (cytosol)
   Genes: WP_047765699.1

4. Phosphoribosylaminoimidazolecarboxamide formyltransferase, EC 2.1.2.3
   10-Formyltetrahydrofolate + 5-Amino-1-(5-Phospho-D-ribosyl)imidazole-4-carboxamide <=> 5-Formamido-1-(5-phospho-D-ribosyl)imidazole-4-carboxamide + 5,6,7,8-Tetrahydrofolate  (cytosol)
   Genes: WP_047763995.1

5. IMP cyclohydrolase, EC 3.5.4.10
   H2O + IMP <=> 5-Formamido-1-(5-phospho-D-ribosyl)imidazole-4-carboxamide  (cytosol)
   Genes: WP_047763995.1

6. Phosphoribosylglycinamide formyltransferase, EC 2.1.2.2
   10-Formyltetrahydrofolate + N1-(5-Phospho-D-ribosyl)glycinamide <=> N2-Formyl-N1-(5-phospho-D-ribosyl)glycinamide + H+ + 5,6,7,8-Tetrahydrofolate  (cytosol)
   Genes: WP_047764725.1

7. Phosphoribosylformylglycinamidine synthase, EC 6.3.5.3
   ATP + N2-Formyl-N1-(5-phospho-D-ribosyl)glycinamide + L-Glutamine + H2O => ADP + 2-(Formamido)-N1-(5-phospho-D-ribosyl)acetamidine + L-Glutamate + H+ + Phosphate  (cytosol)
   Genes: WP_047765693.1

8. Phosphoribosylaminoimidazole synthase, EC 6.3.3.1
   ATP + 2-(Formamido)-N1-(5-phospho-D-ribosyl)acetamidine => ADP + 5-amino-1-(5-phospho-D-ribosyl)imidazole + 2 H+ + Phosphate  (cytosol)
   Genes: WP_047764724.1

9. Aspartate carbamoyltransferase, EC 2.1.3.2
   L-Aspartate + Carbamoyl phosphate => N-Carbamoyl-L-aspartate + H+ + Phosphate  (cytosol)
   Genes: WP_047764704.1

10. Dihydroorotase, EC 3.5.2.3
   (S)-Dihydroorotate + H2O <=> N-Carbamoyl-L-aspartate + H+  (cytosol)
   Genes: WP_047764705.1 or WP_047765836.1

11. CTP synthase (glutamine), EC 6.3.4.2
   ATP + L-Glutamine + H2O + UTP => ADP + CTP + L-Glutamate + 2 H+ + Phosphate  (cytosol)
   Genes: WP_047763440.1

12. Dihydoorotic acid dehydrogenase (quinone8)
   (S)-Dihydroorotate + Ubiquinone-8 => Orotate + Ubiquinol-8  (cytosol)

13. Orotate phosphoribosyltransferase, EC 2.4.2.10
   Orotidine 5'-phosphate + Diphosphate <=> Orotate + 5-Phospho-alpha-D-ribose 1-diphosphate  (cytosol)
   Genes: WP_047764600.1

14. Glutamine phosphoribosyldiphosphate amidotransferase, EC 2.4.2.14
   L-Glutamine + H2O + 5-Phospho-alpha-D-ribose 1-diphosphate => L-Glutamate + Diphosphate + 5-Phospho-beta-D-ribosylamine  (cytosol)
   Genes: WP_047764756.1 or WP_047765945.1

15. Phosphoribosylglycinamide synthase, EC 6.3.4.13
   ATP + Glycine + 5-Phospho-beta-D-ribosylamine <=> ADP + N1-(5-Phospho-D-ribosyl)glycinamide + H+ + Phosphate  (cytosol)
   Genes: WP_047762459.1

16. IMP dehydrogenase, EC 1.1.1.205
   H2O + IMP + Nicotinamide adenine dinucleotide => H+ + Nicotinamide adenine dinucleotide - reduced + Xanthosine 5'-phosphate  (cytosol)
   Genes: WP_047764779.1

17. GMP synthase, EC 6.3.5.2
   ATP + Ammonium + Xanthosine 5'-phosphate => AMP + GMP + 2 H+ + Diphosphate  (cytosol)
   Genes: WP_047764775.1

18. GMP synthase, EC 6.3.5.2
   ATP + L-Glutamine + H2O + Xanthosine 5'-phosphate => AMP + L-Glutamate + GMP + 2 H+ + Diphosphate  (cytosol)
   Genes: WP_047764775.1

19. Orotidine-5'-phosphate decarboxylase, EC 4.1.1.23
   H+ + Orotidine 5'-phosphate => CO2 + UMP  (cytosol)
   Genes: WP_047762697.1 or WP_047764413.1

20. Phosphoribosylaminoimidazolesuccinocarboxamide synthase, EC 6.3.2.6
   5-amino-1-(5-phospho-D-ribosyl)imidazole-4-carboxylate + L-Aspartate + ATP => (S)-2-[5-Amino-1-(5-phospho-D-ribosyl)imidazole-4-carboxamido]succinate + ADP + H+ + Phosphate  (cytosol)
   Genes: WP_047763187.1

Subsystem: Purine and Pyrimidine Biosynthesis